Organism: Marchantia polymorpha
Source: MapMan bin assignment (PLAZA 5.0)

Genes assigned to this bin (1):
- Mapoly0072s0005

MapMan bin: Protein biosynthesis > organelle machinery > mitochondrial ribosome > large ribosomal subunit proteome > component mtRPL17
Identifier: 17.7.1.1.16
Parent bin: Protein biosynthesis > organelle machinery > mitochondrial ribosome > large ribosomal subunit proteome
